MapMan bin: Cellular respiration > oxidative phosphorylation > cytochrome c oxidase complex > core components > component COX6a
Species: Cucumis sativus
Database: MapMan bin assignment (MapMan store resource 536)
Identifier: 2.4.5.1.6
Parent bin: Cellular respiration > oxidative phosphorylation > cytochrome c oxidase complex > core components

Genes assigned to this bin (1):
- csav3_3g007040
